Organism: Rahnella sikkimica. Proteins placed by automatic annotation (unreviewed entries).

Member: 6-carboxytetrahydropterin synthase (EC 4.1.2.50). Genes: BV494_20190 (A0A2L1UX30)
  7,8-dihydroneopterin 3'-triphosphate + H2O = 6-carboxy-5,6,7,8-tetrahydropterin + triphosphate + acetaldehyde + 2 H(+) [RHEA:27966]
Member: 7-carboxy-7-deazaguanine synthase (EC 4.3.99.3). Genes: queE (BV494_20185, A0A2L1UX90)
  6-carboxy-5,6,7,8-tetrahydropterin + H(+) = 7-carboxy-7-carbaguanine + NH4(+) [RHEA:27974]
Member: 7-cyano-7-deazaguanine synthase (EC 6.3.4.20). Genes: queC (BV494_11830, A0A2L1URQ9)
  7-carboxy-7-carbaguanine + NH4(+) + 2 ATP = 7-cyano-7-carbaguanine + 2 AMP + 2 diphosphate + 2 H(+) [RHEA:27982]

Pathway: 7-cyano-7-deazaguanine biosynthesis (purine metabolism) in Rahnella sikkimica.
